Biotin biosynthesis in Caballeronia glathei

Class: Cofactor biosynthesis. Proteins placed by automatic annotation (unreviewed entries).

Sub-pathway: 7,8-diaminononanoate from 8-amino-7-oxononanoate (SAM route)
Step 1 of 1: adenosylmethionine--8-amino-7-oxononanoate transaminase (EC 2.6.1.62). Genes: bioA (BG61_27635, A0A069PIB8)
  (8S)-8-amino-7-oxononanoate + S-adenosyl-L-methionine = S-adenosyl-4-methylsulfanyl-2-oxobutanoate + (7R,8S)-7,8-diammoniononanoate [RHEA:16861]

Sub-pathway: biotin from 7,8-diaminononanoate
Step 1 of 2: dethiobiotin synthase (EC 6.3.3.3). Genes: bioD (BG61_27645, A0A069PJJ9)
  (7R,8S)-7,8-diammoniononanoate + CO2 + ATP = (4R,5S)-dethiobiotin + ADP + phosphate + 3 H(+) [RHEA:15805]
Step 2 of 2: biotin synthase (EC 2.8.1.6). Genes: bioB (BG61_27650, A0A069PHM4)
  (4R,5S)-dethiobiotin + (sulfur carrier)-SH + 2 reduced [2Fe-2S]-[ferredoxin] + 2 S-adenosyl-L-methionine = (sulfur carrier)-H + biotin + 2 5'-deoxyadenosine + 2 L-methionine + 2 oxidized [2Fe-2S]-[ferredoxin] [RHEA:22060]

Not placed at a step:
Member: malonyl-[acyl-carrier protein] O-methyltransferase (EC 2.1.1.197). Genes: bioC (BG61_01515, A0A069PVP8)
  malonyl-[ACP] + S-adenosyl-L-methionine = malonyl-[ACP] methyl ester + S-adenosyl-L-homocysteine [RHEA:17105]
Member: 8-amino-7-oxononanoate synthase (EC 2.3.1.47). Genes: bioF (BG61_27640, A0A069PH87)
  6-carboxyhexanoyl-[ACP] + L-alanine + H(+) = (8S)-8-amino-7-oxononanoate + holo-[ACP] + CO2 [RHEA:42288]
